Pathway: Lysine biosynthesis - Puccinia striiformis f. sp. tritici (wheat yellow rust fungus)
KEGG pathway pstr00300
Organism: Puccinia striiformis f. sp. tritici (wheat yellow rust fungus) (Eukaryotes > Fungi > Basidiomycetes > Pucciniomycetes)
The steps and any description are KEGG's general ones. This genome's genes are matched to them by orthology.
Class: Metabolism > Amino acid metabolism

[Lysine biosynthesis, 2-oxoglutarate => 2-oxoadipate (module M00433, complete in this genome)]
1. 2-Oxoglutarate + Acetyl-CoA => (R)-2-Hydroxybutane-1,2,4-tricarboxylate. Acetyl-CoA + H2O + 2-Oxoglutarate <=> (R)-2-Hydroxybutane-1,2,4-tricarboxylate + CoA (R00271, EC 2.3.3.14). Catalysed by homocitrate synthase: Pst134EA_019740.
2. (R)-2-Hydroxybutane-1,2,4-tricarboxylate <=> (Z)-But-1-ene-1,2,4-tricarboxylate. (R)-2-Hydroxybutane-1,2,4-tricarboxylate <=> (Z)-But-1-ene-1,2,4-tricarboxylate + H2O (R03444, EC 4.2.1.-). Catalysed by homoaconitase: Pst134EA_023201.
3. (Z)-But-1-ene-1,2,4-tricarboxylate <=> Homoisocitrate. Homoisocitrate <=> (Z)-But-1-ene-1,2,4-tricarboxylate + H2O (R04371, EC 4.2.1.36). Catalysed by homoaconitate hydratase: Pst134EA_025611.
4. Homoisocitrate <=> 2-Oxoadipate. Homoisocitrate + NAD+ <=> 2-Oxoadipate + CO2 + NADH + H+ (R01934, EC 1.1.1.87). Catalysed by homoisocitrate dehydrogenase: Pst134EA_026693.

[Lysine biosynthesis, AAA pathway, 2-oxoglutarate => 2-aminoadipate => lysine (module M00030, partly present)]
1. 2-Oxoglutarate + Acetyl-CoA => (R)-2-Hydroxybutane-1,2,4-tricarboxylate. Reaction R00271 (Pst134EA_019740), as in step 1 of module M00433.
2. (R)-2-Hydroxybutane-1,2,4-tricarboxylate <=> (Z)-But-1-ene-1,2,4-tricarboxylate. Reaction R03444 (Pst134EA_023201), as in step 2 of module M00433.
3. (Z)-But-1-ene-1,2,4-tricarboxylate <=> Homoisocitrate. Reaction R04371 (Pst134EA_025611), as in step 3 of module M00433.
4. Homoisocitrate <=> 2-Oxoadipate. Reaction R01934 (Pst134EA_026693), as in step 4 of module M00433.
5. 2-Oxoadipate <=> L-2-Aminoadipate. Reaction R01939. No gene is listed for this step.
6. L-2-Aminoadipate => L-2-Aminoadipate adenylate. L-2-Aminoadipate + ATP <=> L-2-Aminoadipate adenylate + Diphosphate (R03098, EC 1.2.1.95). Catalysed by L-2-aminoadipate reductase: Pst134EA_024066.
7. L-2-Aminoadipate adenylate => alpha-Aminoadipoyl-S-acyl enzyme. L-2-Aminoadipate adenylate + Holo-Lys2 <=> alpha-Aminoadipoyl-S-acyl enzyme + AMP (R04863, EC 1.2.1.95). Catalysed by L-2-aminoadipate reductase: Pst134EA_024066.
8. alpha-Aminoadipoyl-S-acyl enzyme => L-2-Aminoadipate 6-semialdehyde. alpha-Aminoadipoyl-S-acyl enzyme + NADPH + H+ <=> L-2-Aminoadipate 6-semialdehyde + Holo-Lys2 + NADP+ (R04390, EC 1.2.1.95). Catalysed by L-2-aminoadipate reductase: Pst134EA_024066.
9. L-2-Aminoadipate 6-semialdehyde <=> N6-(L-1,3-Dicarboxypropyl)-L-lysine. N6-(L-1,3-Dicarboxypropyl)-L-lysine + NADP+ + H2O <=> L-Glutamate + L-2-Aminoadipate 6-semialdehyde + NADPH + H+ (R02315, EC 1.5.1.10). Catalysed by spermidine synthase / saccharopine dehydrogenase (NADP+, L-glutamate-forming): Pst134EA_009050.
10. N6-(L-1,3-Dicarboxypropyl)-L-lysine <=> L-Lysine. N6-(L-1,3-Dicarboxypropyl)-L-lysine + NAD+ + H2O <=> L-Lysine + 2-Oxoglutarate + NADH + H+ (R00715, EC 1.5.1.7). Catalysed by saccharopine dehydrogenase (NAD+, L-lysine forming): Pst134EA_003218.

[Further reactions]
  L-Aspartate => 4-Phospho-L-aspartate. ATP + L-Aspartate <=> ADP + 4-Phospho-L-aspartate (R00480, EC 2.7.2.4). Catalysed by aspartate kinase: Pst134EA_016006, Pst134EA_016012, Pst134EA_016022.
  4-Phospho-L-aspartate => L-Aspartate 4-semialdehyde. L-Aspartate 4-semialdehyde + Orthophosphate + NADP+ <=> 4-Phospho-L-aspartate + NADPH + H+ (R02291, EC 1.2.1.11). Catalysed by aspartate-semialdehyde dehydrogenase: Pst134EA_000258, Pst134EA_004883.
  L-Homoserine <=> L-Aspartate 4-semialdehyde. L-Homoserine + NAD+ <=> L-Aspartate 4-semialdehyde + NADH + H+ (R01773, EC 1.1.1.3). Catalysed by homoserine dehydrogenase: Pst134EA_005353, Pst134EA_032914.
  L-Homoserine <=> L-Aspartate 4-semialdehyde. L-Homoserine + NADP+ <=> L-Aspartate 4-semialdehyde + NADPH + H+ (R01775, EC 1.1.1.3). Catalysed by homoserine dehydrogenase: Pst134EA_005353, Pst134EA_032914.

[Modules complete in this genome]
  Lysine biosynthesis, 2-oxoglutarate => 2-oxoadipate (M00433)
